Chorismate biosynthesis in Citrobacter arsenatis

Class: Metabolic intermediate biosynthesis. Proteins placed by automatic annotation (unreviewed entries).

Sub-pathway: chorismate from D-erythrose 4-phosphate and phosphoenolpyruvate
Step 1 of 7: 3-deoxy-7-phosphoheptulonate synthase (EC 2.5.1.54). Genes: aroG (E1B03_08935, A0A4P6WHE9), aroH (E1B03_12005, A0A4P6WMY0), aroF (E1B03_20000, A0A4P6WTY9)
  D-erythrose 4-phosphate + phosphoenolpyruvate + H2O = 7-phospho-2-dehydro-3-deoxy-D-arabino-heptonate + phosphate [RHEA:14717]
Step 2 of 7: 3-dehydroquinate synthase (EC 4.2.3.4). Genes: aroB (E1B03_24425, A0A4P6WQ52)
  7-phospho-2-dehydro-3-deoxy-D-arabino-heptonate = 3-dehydroquinate + phosphate [RHEA:21968]
Step 3 of 7: 3-dehydroquinate dehydratase (EC 4.2.1.10). Genes: aroD (E1B03_12060, A0A4P6WLY1)
  3-dehydroquinate = 3-dehydroshikimate + H2O [RHEA:21096]
Step 4 of 7: shikimate dehydrogenase (NADP(+)) (EC 1.1.1.25). Genes: aroE (E1B03_23955, A0A4P6WTL0)
  shikimate + NADP(+) = 3-dehydroshikimate + NADPH + H(+) [RHEA:17737]
Step 4 of 7: shikimate dehydrogenase (NADP(+)) (EC 1.1.1.25); quinate/shikimate dehydrogenase [NAD(P)(+)] (EC 1.1.1.282); quinate/shikimate dehydrogenase (NAD(+)) (EC 1.1.1.24). Genes: ydiB (E1B03_12065, A0A4P6WJP3)
  shikimate + NADP(+) = 3-dehydroshikimate + NADPH + H(+) [RHEA:17737]
  shikimate + NAD(+) = 3-dehydroshikimate + NADH + H(+) [RHEA:17741]
  L-quinate + NAD(+) = 3-dehydroquinate + NADH + H(+) [RHEA:22364]
  L-quinate + NADP(+) = 3-dehydroquinate + NADPH + H(+) [RHEA:18425]
Step 5 of 7: shikimate kinase (EC 2.7.1.71). Genes: aroL (E1B03_06615, A0A4P6WJH7), aroK (E1B03_24430, A0A4P6WTT7)
  shikimate + ATP = 3-phosphoshikimate + ADP + H(+) [RHEA:13121]
Step 6 of 7: 3-phosphoshikimate 1-carboxyvinyltransferase (EC 2.5.1.19). Genes: aroA (E1B03_09680, A0A4P6WLZ2)
  3-phosphoshikimate + phosphoenolpyruvate = 5-O-(1-carboxyvinyl)-3-phosphoshikimate + phosphate [RHEA:21256]
Step 7 of 7: chorismate synthase (EC 4.2.3.5). Genes: aroC (E1B03_18640, A0A4P6WQ88)
  5-O-(1-carboxyvinyl)-3-phosphoshikimate = chorismate + phosphate [RHEA:21020]
